A KEGG organism pathway
Organism: Vibrio neptunius (Prokaryotes > Bacteria > other Gammaproteobacteria > Vibrio)
Projected from a reference pathway through KEGG orthologs, so not all of it need apply to this organism.
Only part of this genome's gene assignments is listed here.

## Reactions
  Homogentisate => 4-Maleylacetoacetate. Homogentisate + Oxygen <=> 4-Maleylacetoacetate (R02519, EC 1.13.11.5). Catalysed by homogentisate 1,2-dioxygenase: KW548_11345.
  4-Maleylacetoacetate <=> 4-Fumarylacetoacetate (R03181, EC 5.2.1.2). Catalysed by maleylacetoacetate isomerase: maiA (KW548_11335).
  4-Fumarylacetoacetate => Fumarate + Acetoacetate. Acetoacetate + Fumarate <=> 4-Fumarylacetoacetate + H2O (R01364, EC 3.7.1.2). Catalysed by fumarylacetoacetate (FAA) hydrolase: KW548_11340.

This pathway is Styrene degradation - Vibrio neptunius.
KEGG pathway vnp00643
Class: Metabolism > Xenobiotics biodegradation and metabolism
